Organism: Sulfuricaulis limicola. Proteins placed by automatic annotation (unreviewed entries).

Sub-pathway: L-leucine from 3-methyl-2-oxobutanoate
Step 1 of 4: 2-isopropylmalate synthase (EC 2.3.3.13). Genes: leuA (SCL_0858, A0A1B4XEF7)
  3-methyl-2-oxobutanoate + acetyl-CoA + H2O = (2S)-2-isopropylmalate + CoA + H(+) [RHEA:21524]
Step 2 of 4: 3-isopropylmalate dehydratase (EC 4.2.1.33). Genes: leuD (SCL_1890, A0A1B4XH87), leuC (SCL_1891, A0A1B4XHA1)
  (2R,3S)-3-isopropylmalate = (2S)-2-isopropylmalate [RHEA:32287]
Step 3 of 4: 3-isopropylmalate dehydrogenase (EC 1.1.1.85). Genes: leuB (SCL_1889, A0A1B4XH86)
  (2R,3S)-3-isopropylmalate + NAD(+) = 4-methyl-2-oxopentanoate + CO2 + NADH [RHEA:32271]
Step 4 of 4: branched-chain-amino-acid transaminase (EC 2.6.1.42). Genes: ilvE (SCL_2695, A0A1B4XJJ8)
  L-valine + 2-oxoglutarate = 3-methyl-2-oxobutanoate + L-glutamate [RHEA:24813]
  L-leucine + 2-oxoglutarate = 4-methyl-2-oxopentanoate + L-glutamate [RHEA:18321]
  L-isoleucine + 2-oxoglutarate = (S)-3-methyl-2-oxopentanoate + L-glutamate [RHEA:24801]

Pathway: L-leucine biosynthesis (amino-acid biosynthesis) in Sulfuricaulis limicola.
